Lactobacillus_kitasatonis_MAG_01_testmultiplegenomes (TheMEMOLab/SalmonMicrobialGenomeAtlas_SMGA): Riboflavin metabolism
Organism: Lactobacillus kitasatonis
3 reactions and 2 genes.
The model file names no subsystems; reactions are grouped by the subsystem or pathway that their identifiers have in BiGG, VMH, KEGG or MetaCyc, so a group may be only a fragment of its pathway.

- ATP + Riboflavin <=> H+ + ADP + FMN in the cytosol. ATP riboflavin 5 phosphotransferase (EC 2.7.1.26), encoded by Lactobacillus_kitasatonis_MAG_01__testmultiplegenomes.RAST.CDS.816.
- ATP + FMN => Diphosphate + Flavin adenine dinucleotide oxidized in the cytosol. ATP FMN adenylyltransferase (EC 2.7.7.2), encoded by Lactobacillus_kitasatonis_MAG_01__testmultiplegenomes.RAST.CDS.816.
- 4-(1-D-Ribitylamino)-5-aminouracil + 3,4-dihydroxy-2-butanone 4-phosphate => 2 H2O + H+ + Phosphate + 6,7-Dimethyl-8-(1-D-ribityl)lumazine in the cytosol. 5 amino 6 D ribitylaminouracil butanedionetransferase (EC 2.5.1.78), encoded by Lactobacillus_kitasatonis_MAG_01__testmultiplegenomes.RAST.CDS.1187.

Genes: Lactobacillus_kitasatonis_MAG_01__testmultiplegenomes.RAST.CDS.816, Lactobacillus_kitasatonis_MAG_01__testmultiplegenomes.RAST.CDS.1187